# Steroid degradation - Salinimicrobium tongyeongense
KEGG pathway sahn00984
Organism: Salinimicrobium tongyeongense (Prokaryotes > Bacteria > Bacteroidota > Salinimicrobium)
Genes are placed on KEGG's reference pathway by orthology. The organism may not use every step.
Only part of this genome's gene assignments is listed here.
Class: Metabolism > Xenobiotics biodegradation and metabolism

## Reactions
- Cholesterol => Cholest-4-en-3-one. Cholesterol + Oxygen <=> Cholest-4-en-3-one + Hydrogen peroxide (R01459, EC 1.1.3.6). Catalysed by cholesterol oxidase: JRG66_02210.
- 3-[(3aS,4S,5R,7aS)-5-Hydroxy-7a-methyl-1-oxooctahydro-1H-inden-4-yl]-3-oxopropanoyl-CoA => Acetyl-CoA + (3aS,4S,5R,7aS)-5-Hydroxy-7a-methyl-1-oxooctahydro-1H-indene-4-carboxyl-CoA. 3-[(3aS,4S,5R,7aS)-5-Hydroxy-7a-methyl-1-oxooctahydro-1H-inden-4-yl]-3-oxopropanoyl-CoA + CoA <=> (3aS,4S,5R,7aS)-5-Hydroxy-7a-methyl-1-oxooctahydro-1H-indene-4-carboxyl-CoA + Acetyl-CoA (R13479, EC 2.3.1.16). Catalysed by acetyl-CoA acyltransferase: JRG66_10830.
- 9-Carboxy-6-methyl-3,7-dioxononanoyl-CoA => Acetyl-CoA + 7-Carboxy-4-methyl-5-oxoheptanoyl-CoA. 9-Carboxy-6-methyl-3,7-dioxononanoyl-CoA + CoA <=> 7-Carboxy-4-methyl-5-oxoheptanoyl-CoA + Acetyl-CoA (R13483, EC 2.3.1.16). Catalysed by acetyl-CoA acyltransferase: JRG66_10830.
- 3,24-Dioxocholest-4-en-26-oyl-CoA => Propanoyl-CoA + 3-Oxochol-4-en-24-oyl-CoA. 3,24-Dioxocholest-4-en-26-oyl-CoA + CoA <=> 3-Oxochol-4-en-24-oyl-CoA + Propanoyl-CoA (R13467, EC 2.3.1.16). Catalysed by acetyl-CoA acyltransferase: JRG66_10830.
- 3,22-Dioxochol-4-en-24-oyl-CoA => Acetyl-CoA + 3-Oxopregnene-20-carboxyl-CoA. 3,22-Dioxochol-4-en-24-oyl-CoA + CoA <=> 3-Oxopregnene-20-carboxyl-CoA + Acetyl-CoA (R13471, EC 2.3.1.16). Catalysed by acetyl-CoA acyltransferase: JRG66_10830.
